# sterol regulatory element-binding protein signaling pathway

Organism: Ictidomys tridecemlineatus
Source: Rat Genome Database Pathway Ontology annotations
Evidence codes: ISO sequence orthology

The sterol regulatory element-binding protein (SREBP) pathway has important roles in the control of lipid and cholesterol metabolism. SREBPs are sterol-regulated transcription factors that belong to the bHLH family.

Genes annotated directly (7):
- Insig1 (insulin induced gene 1): ISO PMID:19933148
- Insig2 (insulin induced gene 2): ISO PMID:19933148
- Mbtps1 (membrane bound transcription factor peptidase, site 1): ISO PMID:19933148
- Mbtps2 (membrane bound transcription factor peptidase, site 2): ISO PMID:19933148
- Scap (SREBF chaperone): ISO PMID:19933148
- Srebf1 (sterol regulatory element binding transcription factor 1): ISO PMID:19933148
- Srebf2 (sterol regulatory element binding transcription factor 2): ISO PMID:19933148

Identifier: PW:0000753
Parent terms: is a transcription pathway via transcription factor mediated signaling; is a basic helix-loop-helix signaling pathway
